EMBL GEMs Moraxella lincolnii CCUG 9405: Lysine metabolism
Organism: Moraxella lincolnii CCUG 9405
17 reactions and 6 genes.
The model file names no subsystems; reactions are grouped by the subsystem or pathway that their identifiers have in BiGG, VMH, KEGG or MetaCyc, so a group may be only a fragment of its pathway.

1. Lysine oxygenase (LYSMO), EC 1.13.12.2
   L-Lysine + O2 => CO2 + H+ + H2O + 5-Aminopentanamide  (cytosol)

2. APENTAMAH, EC 3.5.1.30
   H2O + 5-Aminopentanamide => 5-Aminopentanoate + Ammonia  (cytosol)

3. 5-aminopentanoate:2-oxoglutarate aminotransferase (APTNAT), EC 2.6.1.48
   2-Oxoglutarate + 5-Aminopentanoate <=> L-Glutamate + 5-Oxopentanoate  (cytosol)

4. 2 aminoadipate transaminase (AATA), EC 2.6.1.39
   L-Glutamate + 2 Oxoadipate <=> 2-Oxoglutarate + L 2 Aminoadipate  (cytosol)

5. D Lysine2 oxoglutarate aminotransferase (DLYSOXGAT)
   2-Oxoglutarate + D-Lysine <=> D-Glutamate + 6-Amino-2-oxohexanoate  (cytosol)
   Genes: WP_078306464.1

6. PPD2CSPp spontaneous cyclization reaction (AOXHEXCYCL)
   6-Amino-2-oxohexanoate <=> H2O + Delta1-Piperideine-2-carboxylate  (cytosol)

7. L PipecolateNADP 2 oxidoreductase (1PPDCRc), EC 1.5.1.21
   H+ + NADPH + Delta1-Piperideine-2-carboxylate => NADP+ + L-Pipecolate  (cytosol)

8. L Pipecolateoxygen 1 6 oxidoreductase (LPCOXc), EC 1.5.3.7
   O2 + L-Pipecolate => H+ + Hydrogen peroxide + 2,3,4,5-Tetrahydropyridine-2-carboxylate  (cytosol)

9. AAPSAS (AADSACYCL), EC 1.2.1.31, 1.4.1.18
   H+ + H2O + 2,3,4,5-Tetrahydropyridine-2-carboxylate <=> L 2 Aminoadipate 6 semialdehyde  (cytosol)

10. L-aminoadipate-semialdehyde dehydrogenase (NADH) (AASAD3), EC 1.2.1.31
   H2O + NAD+ + L 2 Aminoadipate 6 semialdehyde => 2 H+ + NADH + L 2 Aminoadipate  (cytosol)

11. D Lysinepyruvate aminotransferase (DLYSPYRAT)
   Pyruvate + D-Lysine <=> D-Alanine + 6-Amino-2-oxohexanoate  (cytosol)
   Genes: WP_078306464.1

12. Glutarate-semialdehyde:NAD+ oxidoreductase (OXPTNDH), EC 1.2.1.20
   H2O + NAD+ + 5-Oxopentanoate => 2 H+ + NADH + Glutarate  (cytosol)
   Genes: WP_078306096.1 or WP_078307723.1

13. Glutaryl-CoA synthetase (GLCOAS), EC 6.2.1.6
   ATP + CoA + Glutarate => ADP + Phosphate + Glutaryl-CoA  (cytosol)
   Genes: WP_078307256.1

14. Glutaryl-CoA dehydrogenase (citosol) (GLUTCOADHc), EC 1.3.99.7
   FAD + H+ + Glutaryl-CoA => Crotonoyl-CoA + CO2 + FADH2  (cytosol)

15. Lysine racemase (LYSRC), EC 5.1.1.9
   L-Lysine <=> D-Lysine  (cytosol)

16. 2 Oxoadipatelipoamde 2 oxidoreductase decarboxylating and acceptor succinylating (OXOADLR), EC 1.2.4.2
   H+ + 2 Oxoadipate + Lipoamide => CO2 + S-Glutaryldihydrolipoamide  (cytosol)
   Genes: WP_078307252.1

17. Glutaryl CoAdihydrolipoamide S succinyltransferase (GLCOASYNT), EC 2.3.1.61
   CoA + S-Glutaryldihydrolipoamide => Dihydrolipoamide + Glutaryl-CoA  (cytosol)
   Genes: WP_078307250.1

Genes: WP_078306464.1, WP_078307256.1, WP_078307250.1, WP_078307252.1, WP_078306096.1, WP_078307723.1